Polypeptide chain elongation in Paenibacillus agilis

Class: Protein biosynthesis. Proteins placed by automatic annotation (unreviewed entries).

Other members. Genes: efp (FPZ44_06775, A0A559IYT5)
